L-ascorbate biosynthesis in Micromonospora rosaria

Class: Cofactor biosynthesis. Proteins placed by automatic annotation (unreviewed entries).

Other members. Genes: AWW66_23765 (A0A136PMJ8)
